Organism: Mus musculus (translated from human by orthology)
Evidence: text mining, prediction, high-throughput screens or automatic expansion of pathway diagrams; not curated as such by hand

Text-mined or predicted regulation:
- Transcription factors without a cited paper, each regulates transcription of [this gene product]: Ctcf, Esr1, Fos, Foxa1, Gata2, Gata3, Tfap2c [PAZAR, DoRothEA confidence D]; Ets1 [HOCOMOCO, PAZAR, DoRothEA confidence C]; Etv1 [ReMap, DoRothEA confidence D]

Target: Msantd2
Identifier: Q6NZR2
Protein name: Myb/SANT-like DNA-binding domain-containing protein 2